D-alanine biosynthesis in Roseateles oligotrophus

Class: Amino-acid biosynthesis. Proteins placed by automatic annotation (unreviewed entries).

Sub-pathway: D-alanine from L-alanine
Step 1 of 1: alanine racemase (EC 5.1.1.1). Genes: HNP55_001876 (A0A840LDF2)
  L-alanine = D-alanine [RHEA:20249]
